Organism: Selaginella moellendorffii
Source: MapMan bin assignment (PLAZA 5.0)

Genes assigned to this bin (2):
- SMO274G0055
- SMO364G0330

MapMan bin: Phytohormone action > cytokinin > perception and signal transduction > A-type ARR response negative regulator
Identifier: 11.4.2.5
Parent bin: Phytohormone action > cytokinin > perception and signal transduction
